Organism: Capsella rubella
Source: PlantRegMap
Method: promoter motif matches that lie in conserved elements or pass the FunTFBS conservation filter

Targets with a functional binding site (FunTFBS) (25):
Carubv10001585m.g Carubv10008871m.g Carubv10007634m.g Carubv10008150m.g Carubv10023860m.g Carubv10003081m.g Carubv10012454m.g Carubv10008808m.g Carubv10000655m.g Carubv10001247m.g Carubv10004712m.g Carubv10010251m.g Carubv10018770m.g Carubv10008596m.g Carubv10009740m.g Carubv10018852m.g Carubv10021990m.g Carubv10003513m.g Carubv10006360m.g Carubv10017566m.g Carubv10009435m.g Carubv10018866m.g Carubv10017582m.g Carubv10017123m.g Carubv10023410m.g

Targets with a motif in a conserved element (88):
Carubv10000137m.g Carubv10000146m.g Carubv10000314m.g Carubv10000602m.g Carubv10000957m.g Carubv10001024m.g Carubv10001331m.g Carubv10001701m.g Carubv10002319m.g Carubv10002710m.g Carubv10002970m.g Carubv10003237m.g Carubv10003470m.g Carubv10003711m.g Carubv10003770m.g Carubv10003916m.g Carubv10003976m.g Carubv10004599m.g Carubv10005948m.g Carubv10007293m.g Carubv10007314m.g Carubv10007474m.g Carubv10007593m.g Carubv10007623m.g Carubv10007625m.g
Carubv10007650m.g Carubv10007946m.g Carubv10008229m.g Carubv10008532m.g Carubv10008614m.g Carubv10009596m.g Carubv10009761m.g Carubv10010352m.g Carubv10011029m.g Carubv10011032m.g Carubv10011152m.g Carubv10011198m.g Carubv10012311m.g Carubv10012531m.g Carubv10012759m.g Carubv10012760m.g Carubv10014920m.g Carubv10015141m.g Carubv10015228m.g Carubv10015457m.g Carubv10015588m.g Carubv10015711m.g Carubv10016185m.g Carubv10016497m.g Carubv10016632m.g
Carubv10016984m.g Carubv10017387m.g Carubv10017745m.g Carubv10017787m.g Carubv10018004m.g Carubv10018772m.g Carubv10019136m.g Carubv10019393m.g Carubv10019724m.g Carubv10020141m.g Carubv10020189m.g Carubv10020561m.g Carubv10021626m.g Carubv10021773m.g Carubv10021876m.g Carubv10021904m.g Carubv10022004m.g Carubv10022022m.g Carubv10022225m.g Carubv10022309m.g Carubv10022358m.g Carubv10022601m.g Carubv10023247m.g Carubv10024092m.g Carubv10024713m.g
Carubv10024830m.g Carubv10024931m.g Carubv10025004m.g Carubv10025262m.g Carubv10025491m.g Carubv10025841m.g Carubv10025900m.g Carubv10026078m.g Carubv10026348m.g Carubv10026920m.g Carubv10028208m.g Carubv10028406m.g Carubv10028643m.g

Regulon: Carubv10005152m.g targets
